Receptor: Pag.B01G001955.4.v3.1
Organism: Populus alba x Populus glandulosa

Ligands in cell-cell communication lists:
Pag.A01G002892.1.v3.1: listed by PlantPhoneDB; from orthologs
Pag.A01G003151.1.v3.1: listed by PlantPhoneDB; from orthologs
Pag.A18G000272.1.v3.1: listed by PlantPhoneDB; from orthologs
Pag.B01G002651.1.v3.1: listed by PlantPhoneDB; from orthologs
Pag.B01G002914.1.v3.1: listed by PlantPhoneDB; from orthologs